EMBL GEMs Sphingomonas changbaiensis NBRC 104936: Glycolysis / Gluconeogenesis
Organism: Sphingomonas changbaiensis NBRC 104936
16 reactions and 17 genes.
The model file names no subsystems; reactions are grouped by the subsystem or pathway that their identifiers have in BiGG, VMH, KEGG or MetaCyc, so a group may be only a fragment of its pathway.

- Ethanol + NADP+ <=> Acetaldehyde + H+ + NADPH in the cytosol. Alcohol dehydrogenase (ethanol, NADP) (EC 1.1.1.1, 1.1.1.184, 1.1.1.2), encoded by WP_046347104.1 or WP_046348392.1.
- D-Glycerate 2-phosphate <=> H2O + Phosphoenolpyruvate in the cytosol. Enolase (EC 4.2.1.11), encoded by WP_046347463.1.
- ADP + H+ + Phosphoenolpyruvate => ATP + Pyruvate in the cytosol. Pyruvate kinase (EC 2.7.1.40), encoded by WP_046348155.1 or WP_046348803.1.
- D-Fructose 1,6-bisphosphate <=> Dihydroxyacetone phosphate + Glyceraldehyde 3-phosphate in the cytosol. Fructose-bisphosphate aldolase (EC 4.1.2.13), encoded by WP_046347817.1.
- Dihydroxyacetone phosphate <=> Glyceraldehyde 3-phosphate in the cytosol. Triose-phosphate isomerase (EC 5.3.1.1), encoded by WP_046347080.1 or WP_046347818.1.
- Glyceraldehyde 3-phosphate + NAD+ + Phosphate <=> 3-Phospho-D-glyceroyl phosphate + H+ + NADH in the cytosol. Glyceraldehyde-3-phosphate dehydrogenase (EC 1.2.1.59), encoded by WP_046347820.1.
- 3-Phospho-D-glycerate + ATP <=> 3-Phospho-D-glyceroyl phosphate + ADP in the cytosol. Phosphoglycerate kinase (EC 2.7.2.3), encoded by WP_046347818.1.
- D-Fructose 1,6-bisphosphate + H2O => D-Fructose 6-phosphate + Phosphate in the cytosol. Fructose-bisphosphatase (EC 3.1.3.11), encoded by WP_046348445.1 or WP_046349103.1.
- Beta D glucose 6 phosphate <=> D-Fructose 6-phosphate in the cytosol. Glucose 6 phosphate isomerase (EC 5.3.1.9), encoded by WP_084689405.1.
- D-Glucose 6-phosphate <=> D-Fructose 6-phosphate in the cytosol. Glucose-6-phosphate isomerase (EC 5.3.1.9), encoded by WP_084689405.1.
- ATP + D-Glucose => ADP + D-Glucose 6-phosphate + H+ in the cytosol. Hexokinase (D-glucose:ATP) (EC 2.7.1.2), encoded by WP_046346975.1.
- GTP + Oxaloacetate => CO2 + GDP + Phosphoenolpyruvate in the cytosol. PEPCK re (EC 4.1.1.32), encoded by WP_046347515.1.
- D-Glycerate 2-phosphate <=> 3-Phospho-D-glycerate in the cytosol. Phosphoglycerate mutase (EC 5.4.2.12), encoded by WP_046349077.1 or WP_046349446.1.
- Glycogen + Phosphate => D-Glucose 1-phosphate in the cytosol. Glycogen phosphorylase, no gene assigned.
- ATP + D-Glucose 1-phosphate + H+ => ADPglucose + Diphosphate in the cytosol. Glucose-1-phosphate adenylyltransferase (EC 2.7.7.27), encoded by WP_046347879.1.
- ADPglucose => ADP + Glycogen + H+ in the cytosol. Glycogen synthase (ADPGlc) (EC 2.4.1.21), no gene assigned.

Genes: WP_046347104.1, WP_046348392.1, WP_046347463.1, WP_046347817.1, WP_046348445.1, WP_046349103.1, WP_084689405.1, WP_046347820.1, WP_046347879.1, WP_046346975.1, WP_046347515.1, WP_046347818.1, WP_046349077.1, WP_046349446.1, WP_046348155.1, WP_046348803.1, WP_046347080.1